Phosphatidylglycerol biosynthesis in Photobacterium malacitanum

Class: Phospholipid metabolism. Proteins placed by automatic annotation (unreviewed entries).

Sub-pathway: phosphatidylglycerol from CDP-diacylglycerol
Step 2 of 2: phosphatidylglycerophosphatase (EC 3.1.3.27). Genes: pgpA (PMAL9190_01009, A0A1Y6MC85)
  a 1,2-diacyl-sn-glycero-3-phospho-(1'-sn-glycero-3'-phosphate) + H2O = a 1,2-diacyl-sn-glycero-3-phospho-(1'-sn-glycerol) + phosphate [RHEA:33751]
